D-alanine degradation in Klebsiella pneumoniae subsp. pneumoniae HS11286

Class: Amino-acid degradation. Proteins placed by automatic annotation (unreviewed entries).

Sub-pathway: NH(3) and pyruvate from D-alanine
Step 1 of 1. Genes: dadA (KPHS_33200, A0A0H3GRR7)
  a D-alpha-amino acid + A + H2O = a 2-oxocarboxylate + AH2 + NH4(+) [RHEA:18125]
